Ubiquinone biosynthesis in Haematobacter massiliensis OT1

Genome GCF_004328555.1 (Alphaproteobacteria); 4 of 9 orthologous groups present.

- UbiA, 4-hydroxybenzoate polyprenyltransferase (COG0382; EC 2.5.1.39): HmaOT1_RS01065 (WP_165496658.1, 485 aa), HmaOT1_RS03720 (WP_051910962.1, 321 aa)
  an all-trans-polyprenyl diphosphate + 4-hydroxybenzoate = a 4-hydroxy-3-(all-trans-polyprenyl)benzoate + diphosphate
- UbiH, 2-polyprenyl-6-methoxyphenol hydroxylase (COG0654; EC 1.14.13.240): HmaOT1_RS02050 (WP_242685202.1, 415 aa), HmaOT1_RS05930 (WP_035713117.1, 408 aa), HmaOT1_RS07320 (WP_035705487.1, 394 aa), HmaOT1_RS11115 (WP_035708610.1, 403 aa), HmaOT1_RS14285 (WP_035709916.1, 626 aa), HmaOT1_RS17895 (WP_035711620.1, 389 aa)
  a 2-(all-trans-polyprenyl)phenol + NADPH + O2 + H(+) = a 3-(all-trans-polyprenyl)benzene-1,2-diol + NADP(+) + H2O
- AarF, Probable protein kinase of UbiI (COG0661): HmaOT1_RS02525 (WP_035707359.1, 509 aa)
- UbiG, 2-polyprenyl-6-hydroxyphenol methylase (COG2227; EC 2.1.1.222): HmaOT1_RS13025 (WP_035709351.1, 247 aa)
  a 3-(all-trans-polyprenyl)benzene-1,2-diol + S-adenosyl-L-methionine = a 2-methoxy-6-(all-trans-polyprenyl)phenol + S-adenosyl-L-homocysteine + H(+)
Not found in this genome: UbiC (COG3161), UbiD (COG0043), UbiX (COG0163), COQ7 (COG2941), COQ4 (COG5031)
